Organism: Coprococcus comes FDAARGOS 1339, genome GCF_016904155.1 (Clostridia); 6 of 11 orthologous groups of one pathway present.

- Gdh, Glucose 1-dehydrogenase (COG1063; EC 1.1.1.47): I6K69_RS12295 (WP_044998576.1, 344 aa), I6K69_RS14955 (WP_022220730.1, 350 aa), I6K69_RS15900 (WP_044998589.1, 342 aa)
- GntF, Gluconate kinase (COG1070; EC 2.7.1.12): I6K69_RS12780 (WP_022220178.1, 531 aa), I6K69_RS15670 (WP_044998596.1, 489 aa)
- CutA, Glyceraldehyde dehydrogenase large chain (COG1529; EC 1.2.99.8): I6K69_RS03230 (WP_008375173.1, 760 aa)
- CutB, Glyceraldehyde dehydrogenase medium chain (COG1319; EC 1.2.99.8): I6K69_RS03240 (WP_008375170.1, 265 aa)
- CutC, Glyceraldehyde dehydrogenase small chain (COG2080; EC 1.2.99.8): I6K69_RS03235 (WP_008375171.1, 155 aa)
- GarK, Glycerate 2-kinase (COG1929; EC 2.7.1.165): I6K69_RS15125 (WP_175305226.1, 375 aa)
Not found in this genome: Gld (COG2303), Gnl (COG3386), GntK (COG3265), Gad (COG4948), GckA (COG2379)

Pathway or system: Non-phosphorylated Entner-Doudoroff pathway.
